Phosphatidylethanolamine biosynthesis in Rodentibacter genomosp. 2

Class: Phospholipid metabolism. Proteins placed by automatic annotation (unreviewed entries).

Sub-pathway: phosphatidylethanolamine from CDP-diacylglycerol
Step 2 of 2: phosphatidylserine decarboxylase (EC 4.1.1.65). Genes: psd (BKK55_08575, A0A1V3JEM2)
  a 1,2-diacyl-sn-glycero-3-phospho-L-serine + H(+) = a 1,2-diacyl-sn-glycero-3-phosphoethanolamine + CO2 [RHEA:20828]
